5-methoxycarbonylmethyl-2-thiouridine-tRNA biosynthesis in Talaromyces atroroseus

Class: tRNA modification. Proteins placed by automatic annotation (unreviewed entries).

Member: molybdopterin synthase sulfurtransferase (EC 2.8.1.11); molybdopterin-synthase adenylyltransferase (EC 2.7.7.80). Genes: uba4 (UA08_02408, A0A225AUK1)
  [molybdopterin-synthase sulfur-carrier protein]-C-terminal Gly-Gly-AMP + S-sulfanyl-L-cysteinyl-[cysteine desulfurase] + AH2 = [molybdopterin-synthase sulfur-carrier protein]-C-terminal-Gly-aminoethanethioate + L-cysteinyl-[cysteine desulfurase] + A + AMP + 2 H(+) [RHEA:48612]
  [molybdopterin-synthase sulfur-carrier protein]-C-terminal Gly-Gly + ATP + H(+) = [molybdopterin-synthase sulfur-carrier protein]-C-terminal Gly-Gly-AMP + diphosphate [RHEA:43616]
Member: tRNA carboxymethyluridine synthase (EC 2.3.1.311). Genes: UA08_02784 (A0A225B5J0)
  uridine(34) in tRNA + acetyl-CoA + S-adenosyl-L-methionine + H2O = 5-(carboxymethyl)uridine(34) in tRNA + 5'-deoxyadenosine + L-methionine + CoA + 2 H(+) [RHEA:61020]
Other members. Genes: UA08_01934 (A0A1Q5QBE2), UA08_01415 (A0A1Q5QCG3), URM1 (UA08_07895, A0A225A8H4), UA08_06515 (A0A225ACW3), UA08_05682 (A0A225AHN9), UA08_07894 (A0A225AMW0), NCS6 (UA08_05369, A0A225AUN9), NCS2 (UA08_03526, A0A225AZJ0)
